lipoate biosynthesis and incorporation I

Organism: Tarenaya hassleriana
Source: SpiderflowerCyc enzyme list, placed on PMN pathways by enzyme name (computationally predicted pathway/genome database)

Reactions in order:
1. an octanoyl-[acp] + a [lipoyl-carrier protein]-L-lysine => a [lipoyl-carrier protein] N6-octanoyl-L-lysine + a soluble [acyl-carrier protein] + H+ (EC 2.3.1.181; RXN0-947)
   enzyme: octanoyl transferase, encoded by LOC104801054, LOC104803396
2. 2 S-adenosyl-L-methionine + a [lipoyl-carrier protein] N6-octanoyl-L-lysine + an [Fe-S] cluster scaffold protein carrying a [4Fe-4S]+2 cluster + 6 H+ + 2 reduced ferredoxin [iron-sulfur] cluster => a [lipoyl-carrier protein]-N6-[(R)-dihydrolipoyl]-L-lysine + 2 5'-deoxyadenosine + 2 L-methionine + an [Fe-S] cluster scaffold protein + 2 S2- + 4 Fe2+ + 2 oxidized ferredoxin [iron-sulfur] cluster (EC 2.8.1.8; RXN0-949)
   enzyme: lipoyl synthase, encoded by LOC104818389, LOC104804071

Genes (4): LOC104801054, LOC104803396, LOC104818389, LOC104804071

Identifier: PWY0-501
Pathway class: Lipoate Biosynthesis and Salvage
Linked pathways: an octanoyl-[acp] -> palmitate biosynthesis II (bacteria and plants); an octanoyl-[acp] -> palmitate biosynthesis II (bacteria and plants)
Evidence in the reference record: experimental

Summary (from the reference record of this pathway):
In Arabidopsis, elements of the pathway for lipoate biosynthesis appear to be present in both chloroplasts and mitochondria [PMID 12062419]. Lipoate synthase is found in both of these organelles [PMID 9808738, 12062419]. There is also evidence that octanoyl-ACP is produced in spinach [PMID 1988450] and pea [PMID 10671542].
